Path2Models BMID000000141588: Citrate cycle (TCA cycle)
Organism: Meyerozyma guilliermondii (strain ATCC 6260 / CBS 566 / DSM 6381 / JCM 1539 / NBRC 10279 / NRRL Y-324)
26 reactions and 29 genes.
The model assigns no subsystems; reactions are grouped by the KEGG pathway of their KEGG reaction, so a group may be only a fragment of its pathway. Arrows are two-way because the pipeline did not curate directions.

1. oxalosuccinate carboxy-lyase (2-oxoglutarate-forming), EC 1.1.1.41, 1.1.1.42, 4.1.1.-
   H(+) + oxalatosuccinate(3-) ⇌ CO(2) + 2-oxoglutarate  (intracellular)
   Genes: IDP2 or IDP1 or IDH2 or IDH1

2. R00621, EC 1.2.4.2
   2 H(+) + 2-oxoglutarate + Thiamine diphosphate ⇌ CO(2) + 3-Carboxy-1-hydroxypropyl-ThPP  (intracellular)
   Genes: KGD1

3. R03316, EC 1.2.4.2
   [Dihydrolipoyllysine-residue succinyltransferase] S-succinyldihydrolipoyllysine + Thiamine diphosphate ⇌ 3-Carboxy-1-hydroxypropyl-ThPP + Enzyme N6-(lipoyl)lysine  (intracellular)
   Genes: KGD1

4. R03270, EC 1.2.4.1
   H(+) + [Dihydrolipoyllysine-residue acetyltransferase] S-acetyldihydrolipoyllysine + Thiamine diphosphate ⇌ 2-Hydroxyethyl-ThPP + Enzyme N6-(lipoyl)lysine  (intracellular)
   Genes: PDB1 or PDA1 or LAT1 or PGUG_00638 or LPD1 or PDC11

5. pyruvate:thiamin diphosphate acetaldehydetransferase (decarboxylating), EC 1.2.4.1, 2.2.1.6, 4.1.1.1
   H(+) + H(+) + pyruvate + Thiamine diphosphate ⇌ CO(2) + 2-Hydroxyethyl-ThPP  (intracellular)
   Genes: PGUG_00638 or PDC11 or PDB1 or PDA1 or ILV2 or ILV6 or LAT1 or LPD1

6. ATP:oxaloacetate carboxy-lyase (transphosphorylating;phosphoenolpyruvate-forming), EC 4.1.1.49
   CO(2) + ADP + phosphoenolpyruvate ⇌ ATP + oxaloacetate  (intracellular)
   Genes: PCK1

7. acetyl-CoA:oxaloacetate C-acetyltransferase (thioester-hydrolysing), EC 2.3.3.1, 2.3.3.3, 4.1.3.7
   H2O + acetyl-CoA(4-) + oxaloacetate ⇌ H(+) + CoA + citrate  (intracellular)
   Genes: CIT1

8. citrate hydro-lyase (cis-aconitate-forming), EC 4.2.1.3, 4.2.1.4
   H2O + cis-aconitate(3-) ⇌ citrate  (intracellular)
   Genes: ACO1 or ACO2

9. acetyl-CoA:oxaloacetate C-acetyltransferase [(pro-S)-carboxymethyl-forming, ADP-phosphorylating], EC 2.3.3.8, 4.1.3.6
   CoA + citrate + ATP ⇌ acetyl-CoA(4-) + oxaloacetate + ADP + phosphate  (intracellular)
   Genes: CIT1

10. acetyl-CoA:enzyme N6-(dihydrolipoyl)lysine S-acetyltransferase, EC 2.3.1.12
   dihydrolipoylprotein + acetyl-CoA(4-) ⇌ CoA + [Dihydrolipoyllysine-residue acetyltransferase] S-acetyldihydrolipoyllysine  (intracellular)
   Genes: LAT1 or PGUG_00638 or LPD1 or PDC11 or PDB1 or PDA1

11. pyruvate:ferredoxin 2-oxidoreductase (CoA-acetylating), EC 1.2.7.-, 1.2.7.1
   H(+) + CO(2) + reduced ferredoxin + acetyl-CoA(4-) ⇌ CoA + oxidized ferredoxin + pyruvate  (intracellular)
   Genes: LAT1 or LPD1 or PDB1 or PDA1

12. 2-oxoglutarate:ferredoxin oxidoreductase (decarboxylating), EC 1.2.7.3
   2 H(+) + CO(2) + 2 reduced ferredoxin + succinyl-CoA(5-) ⇌ CoA + 2 oxidized ferredoxin + 2-oxoglutarate  (intracellular)
   Genes: LPD1 or KGD1 or KGD2

13. Isocitrate:NAD+ oxidoreductase (decarboxylating), EC 1.1.1.286, 1.1.1.41
   NAD(+) + isocitrate(3-) ⇌ NADH(2-) + CO(2) + 2-oxoglutarate  (intracellular)
   Genes: IDH2 or IDH1 or IDP2 or IDP1

14. GTP:oxaloacetate carboxy-lyase (adding GTP;phosphoenolpyruvate-forming), EC 4.1.1.32
   H(+) + oxaloacetate + GTP ⇌ CO(2) + GDP(2-) + phosphoenolpyruvate  (intracellular)
   Genes: PCK1

15. ITP:oxaloacetate carboxy-lyase (adding ITP; phosphoenolpyruvate-forming), EC 4.1.1.32, 4.1.1.49
   H(+) + CO(2) + phosphoenolpyruvate + IDP ⇌ ITP(3-) + oxaloacetate  (intracellular)
   Genes: PCK1

16. Succinate:CoA ligase (IDP-forming), EC 6.2.1.4
   H(+) + phosphate + IDP + succinyl-CoA(5-) ⇌ CoA + succinate(2-) + ITP(3-)  (intracellular)
   Genes: LSC1 or LSC2

17. Succinate:CoA ligase (ADP-forming), EC 6.2.1.4, 6.2.1.5
   ADP + phosphate + succinyl-CoA(5-) ⇌ CoA + succinate(2-) + ATP  (intracellular)
   Genes: LSC1 or LSC2

18. Succinate:CoA ligase (GDP-forming), EC 6.2.1.4
   H(+) + CoA + succinate(2-) + GTP ⇌ GDP(2-) + phosphate + succinyl-CoA(5-)  (intracellular)
   Genes: LSC1 or LSC2

19. succinyl-CoA:enzyme N6-(dihydrolipoyl)lysine S-succinyltransferase, EC 2.3.1.61
   dihydrolipoylprotein + succinyl-CoA(5-) ⇌ CoA + [Dihydrolipoyllysine-residue succinyltransferase] S-succinyldihydrolipoyllysine  (intracellular)
   Genes: KGD2 or LPD1 or KGD1

20. Succinate:ubiquinone oxidoreductase, EC 1.3.5.1
   succinate(2-) + Ubiquinone ⇌ Ubiquinol + fumarate(2-)  (intracellular)
   Genes: SDH4 or SDH2 or PGUG_04469 or SDH12

21. (S)-malate hydro-lyase (fumarate-forming), EC 4.2.1.2
   H2O + fumarate(2-) ⇌ (S)-malate  (intracellular)
   Genes: FUM12

22. (S)-malate:NAD+ oxidoreductase, EC 1.1.1.299, 1.1.1.37, 1.1.1.38
   H(+) + NADH(2-) + oxaloacetate ⇌ NAD(+) + (S)-malate  (intracellular)
   Genes: MDH1-3 or MDH1 or MDH1-1

23. enzyme N6-(dihydrolipoyl)lysine:NAD+ oxidoreductase, EC 1.8.1.4
   H(+) + NADH(2-) + Enzyme N6-(lipoyl)lysine ⇌ dihydrolipoylprotein + NAD(+)  (intracellular)
   Genes: LPD1 or KGD1 or KGD2 or LAT1 or PGUG_00638 or PDC11 or PDB1 or PDA1

24. Pyruvate:carbon-dioxide ligase (ADP-forming), EC 6.4.1.1
   pyruvate + ATP + bicarbonate ⇌ H(+) + oxaloacetate + ADP + phosphate  (intracellular)
   Genes: PYC2

25. Isocitrate:NADP+ oxidoreductase, EC 1.1.1.42
   H(+) + oxalatosuccinate(3-) + NADPH ⇌ NADP(+) + isocitrate(3-)  (intracellular)
   Genes: IDP2 or IDP1 or IDH2 or IDH1

26. isocitrate hydro-lyase (cis-aconitate-forming), EC 4.2.1.3
   H2O + cis-aconitate(3-) ⇌ isocitrate(3-)  (intracellular)
   Genes: ACO1 or ACO2

Genes: PGUG_00638, PDC11, PDB1, PDA1, ILV2, ILV6, LAT1, LPD1, KGD1, KGD2, PCK1, LSC1, LSC2, IDP2, IDP1, IDH2, IDH1, SDH4, SDH2, PGUG_04469, SDH12, FUM12, ACO1, ACO2, CIT1, MDH1-3, MDH1, MDH1-1, PYC2